EMBL GEMs Azotobacter chroococcum NCIMB 8003: Cysteine Metabolism
Organism: Azotobacter chroococcum NCIMB 8003
12 reactions and 16 genes.
The model file names no subsystems; reactions are grouped by the subsystem or pathway that their identifiers have in BiGG, VMH, KEGG or MetaCyc, so a group may be only a fragment of its pathway.

- Cys-Gly + H2O → L-Cysteine + Glycine in the cytosol. Alanyl aminopeptidase (cys-gly) (EC 3.4.13.18), encoded by ACG10_RS16195 or WP_039803155.1 or WP_039805700.1.
- O-Acetyl-L-serine + Reduced thioredoxin + Thiosulfate ⇌ Acetate + L-Cysteine + H+ + Sulfite + Oxidized thioredoxin in the cytosol. Cysteine synthase  Thiosulfate (EC 2.5.1.47, 2.5.1.49, 4.2.99.8), no gene assigned.
- L-Cysteine + H2O → Hydrogen sulfide + Ammonium + Pyruvate in the cytosol. Cysteine Desulfhydrase (EC 4.4.1.8), encoded by WP_039803117.1.
- O-Acetyl-L-serine + Hydrogen sulfide → Acetate + L-Cysteine + H+ in the cytosol. Cysteine synthase (EC 2.5.1.65), encoded by WP_039802824.1 or WP_039803481.1.
- L-Cysteine → L-Alanine + Sulfur in the cytosol. Cysteine desulfurase, encoded by ACG10_RS16195.
- ATP + GTP + H2O + Sulfate → Adenosine 5'-phosphosulfate + GDP + Phosphate + Diphosphate in the cytosol. Sulfate adenyltransferase (EC 2.7.7.4), encoded by WP_039808168.1.
- Adenosine 5'-phosphosulfate + ATP → ADP + H+ + 3'-Phosphoadenylyl sulfate in the cytosol. Adenylyl-sulfate kinase (EC 2.7.1.25), encoded by WP_039800737.1 or WP_039803683.1.
- 3'-Phosphoadenylyl sulfate + Reduced thioredoxin → 2 H+ + Adenosine 3',5'-bisphosphate + Sulfite + Oxidized thioredoxin in the cytosol. Phosphoadenylyl-sulfate reductase (thioredoxin) (EC 1.8.4.8), encoded by trxA.
- H2O + Adenosine 3',5'-bisphosphate → AMP + Phosphate in the cytosol. 3',5'-bisphosphate nucleotidase (EC 3.1.3.7), encoded by WP_039806222.1.
- Glutaredoxin (reduced) + 3'-Phosphoadenylyl sulfate → Glutaredoxin (oxidized) + 2 H+ + Adenosine 3',5'-bisphosphate + Sulfite in the cytosol. Phosphoadenylyl-sulfate reductase (glutaredoxin) (EC 1.8.4.8), encoded by WP_039805528.1 or WP_039806382.1.
- 2 Reduced glutathione + S-Sulfo-L-cysteine → L-Cysteine + Oxidized glutathione + H+ + Sulfite in the cytosol. S-sulfo-L-cysteine sulfite lyase, no gene assigned.
- Acetyl-CoA + L-Serine ⇌ O-Acetyl-L-serine + CoA in the cytosol. Serine O-acetyltransferase (EC 2.3.1.30), encoded by WP_039800881.1 or cysE or WP_052263936.1.